Nucleotide interconversion in Escherichia hermannii NBRC 105704
Subsystem of AGORA2 Escherichia hermannii NBRC 105704, a genome-scale metabolic model of Escherichia hermannii NBRC 105704, version 2.01. It holds 82 reactions and 57 genes.

1. 2,3-Cyclic UMP 3-nucleotidohydrolase (23PDE2), EC 3.1.4.16
   2,3-cyclic UMP(1-) + H2O -> 3-UMP(2-) + H+  (cytosol)
   Genes: g.24323.CDS.1020

2. 2,3-Cyclic CMP 3-nucleotidohydrolase (23PDE4), EC 3.1.4.16
   2,3-Cyclic CMP + H2O -> 3-cmp + H+  (cytosol)
   Genes: g.24323.CDS.1020

3. 2,3-Cyclic AMP 3-nucleotidohydrolase (23PDE7), EC 3.1.4.16
   2,3-Cyclic AMP + H2O -> 3-AMP(2-) + H+  (cytosol)
   Genes: g.24323.CDS.1020

4. 2,3-Cyclic GMP 3-nucleotidohydrolase (23PDE9), EC 3.1.4.16
   2,3-Cyclic GMP + H2O -> 3-GMP + H+  (cytosol)
   Genes: g.24323.CDS.1020

5. deoxycytidine kinase (ADAD), EC 2.7.1.74
   ATP + Deoxycytidine <-> ADP + dCMP + H+  (cytosol)

6. Cytidylate Kinase (dCMP) (CYTK2), EC 2.7.4.13, 2.7.4.14, 2.7.4.25
   ATP + dCMP <-> ADP + dCDP  (cytosol)
   Genes: g.24323.CDS.140

7. adenylate kinase (dCTP) (ADK8)
   AMP + dCTP <-> ADP + dCDP  (cytosol)
   Genes: 1115512.3.3695_17.peg

8. Nucleoside-Diphosphate Kinase (ATP:dCDP) (NDPK7), EC 2.7.4.6
   ATP + dCDP <-> ADP + dCTP  (cytosol)
   Genes: g.24323.CDS.811

9. dCTP deaminase (DCTPD), EC 3.5.4.13
   dCTP + H2O + H+ -> dUTP + Ammonium  (cytosol)
   Genes: g.24323.CDS.222

10. adenylate kinase (dUTP) (ADK11)
   AMP + dUTP <-> ADP + dUDP  (cytosol)
   Genes: 1115512.3.3695_17.peg

11. Nucleoside-Diphosphate Kinase (ATP:dUDP) (NDPK6), EC 2.7.4.6
   ATP + dUDP <-> ADP + dUTP  (cytosol)
   Genes: g.24323.CDS.811

12. ATP:dUMP Phosphotransferase (URIDK3), EC 3.2.1.18
   ATP + dUMP <-> ADP + dUDP  (cytosol)
   Genes: g.24323.CDS.2397 or g.24323.CDS.2173

13. Adenylate Kinase (ADK1), EC 2.7.4.3
   AMP + ATP <-> 2 ADP  (cytosol)
   Genes: 1115512.3.3695_17.peg

14. Adentylate Kinase (GTP) (ADK3), EC 2.7.4.10, 2.7.4.4
   AMP + GTP <-> ADP + GDP  (cytosol)
   Genes: 1115512.3.3695_17.peg

15. Adenylate Cyclase (ADNCYC), EC 4.6.1.1
   ATP -> 3,5-cyclic AMP(1-) + Diphosphate  (cytosol)
   Genes: (g.24323.CDS.3820 or g.24323.CDS.3927) or (g.24323.CDS.3820 or g.24323.CDS.3927)

16. 3, 5-Cyclic-Nucleotide Phosphodiesterase (PDE1), EC 3.1.4.17, 3.1.4.53
   3,5-cyclic AMP(1-) + H2O -> AMP + H+  (cytosol)
   Genes: g.24323.CDS.3023

17. ADPribose Diphosphatase (ADPRDP), EC 3.6.1.13
   ADPribose + H2O -> AMP + 2 H+ + alpha-D-Ribose 5-phosphate  (cytosol)
   Genes: g.24323.CDS.3304

18. Adenylyl-Selenate Kinase (ADSELK), EC 2.7.1.25
   Adenylylselenate + ATP -> 3-Phosphoadenylylselenate + ADP + H+  (cytosol)
   Genes: 1115512.3.peg.1488

19. AMP nucleosidase (AMPN), EC 3.2.2.4
   AMP + H2O -> Adenine + alpha-D-Ribose 5-phosphate  (cytosol)
   Genes: g.24323.CDS.1324

20. adenine deaminase (ADD), EC 3.5.4.2
   Adenine + H2O + H+ -> Hypoxanthine + Ammonium  (cytosol)
   Genes: g.24323.CDS.1192

21. hypoxanthine dehydrogenase (HXAND), EC 1.17.1.4
   H2O + Hypoxanthine + NAD+ -> H+ + NADH + Xanthine  (cytosol)
   Genes: g.24323.CDS.2578 or g.24323.CDS.1554 or g.24323.CDS.1662 or g.24323.CDS.1529

22. Purine-Nucleoside Phosphorylase (Xanthosine) (PUNP7), EC 2.4.2.-, 2.4.2.1
   phosphate + xanthosine <-> alpha-D-Ribose 1-phosphate + Xanthine  (cytosol)
   Genes: (g.24323.CDS.3941 or g.24323.CDS.3624) or g.24323.CDS.608 or g.24323.CDS.2325

23. Purine-Nucleoside Phosphorylase (Adenosine) (PUNP1), EC 2.4.2.1
   Adenosine + phosphate <-> Adenine + alpha-D-Ribose 1-phosphate  (cytosol)
   Genes: (g.24323.CDS.3941 or g.24323.CDS.3624) or g.24323.CDS.608

24. Ap4A hydrolase (AP4AH), EC 3.6.1.41
   P(1),P(4)-bis(5-adenosyl) tetraphosphate(4-) + H2O -> 2 ADP + 2 H+  (cytosol)
   Genes: g.24323.CDS.1768

25. 3, 5-Bisphosphate Nucleotidase (BPNT), EC 3.1.3.7, 3.1.3.97
   H2O + adenosine 3,5-bismonophosphate(4-) -> AMP + phosphate  (cytosol)
   Genes: g.24323.CDS.1729

26. ATPcytidine 5-Phosphotransferase (CYTDK1), EC 2.7.1.213, 2.7.1.48
   ATP + Cytidine -> ADP + CMP + H+  (cytosol)
   Genes: g.24323.CDS.329

27. cytidine kinase (GTP) (CYTDK2), EC 2.7.1.213, 2.7.1.48
   Cytidine + GTP -> CMP + GDP + H+  (cytosol)
   Genes: g.24323.CDS.329

28. Cytidylate Kinase (CMP) (CYTK1), EC 2.7.4.14, 2.7.4.25
   ATP + CMP <-> ADP + CDP  (cytosol)
   Genes: g.24323.CDS.140

29. adenylate kinase (CTP) (ADK5)
   AMP + CTP <-> ADP + CDP  (cytosol)
   Genes: 1115512.3.3695_17.peg

30. Nucleoside-Diphosphate Kinase (ATP:CDP) (NDPK3), EC 2.7.4.6
   ATP + CDP <-> ADP + CTP  (cytosol)
   Genes: g.24323.CDS.811

31. dCTP deaminase (DCTPD2), EC 3.5.4.13
   CTP + H2O + H+ -> Ammonium + UTP  (cytosol)
   Genes: g.24323.CDS.222

32. CTP Synthase (NH3) (CTPS1), EC 6.3.4.2
   ATP + Ammonium + UTP -> ADP + CTP + 2 H+ + phosphate  (cytosol)
   Genes: (g.24323.CDS.1993 or g.24323.CDS.674) or g.24323.CDS.2485

33. ribonucleoside-triphosphate reductase (CTP) (RNTR3), EC 1.17.4.2
   CTP + Reduced thioredoxin -> dCTP + H2O + Oxidized thioredoxin  (cytosol)
   Genes: g.24323.CDS.3808

34. UTPcytidine 5-phosphotransferase (CYTDK4), EC 2.7.1.48
   Cytidine + UTP -> CMP + H+ + UDP  (cytosol)
   Genes: g.24323.CDS.329

35. Nucleoside-Diphosphate Kinase (ATP:UDP) (NDPK2), EC 2.7.4.6
   ATP + UDP <-> ADP + UTP  (cytosol)
   Genes: 1115512.3.899_16.peg

36. ribonucleoside-triphosphate reductase (UTP) (RNTR4), EC 1.17.4.2
   Reduced thioredoxin + UTP -> dUTP + H2O + Oxidized thioredoxin  (cytosol)
   Genes: g.24323.CDS.3808

37. Uridine triphosphate:AMP phosphotransferase (UTPATPT), EC 2.7.4.10
   AMP + UTP <-> ADP + UDP  (cytosol)
   Genes: 1115512.3.3695_17.peg

38. Ribonucleoside-Diphosphate Reductase (CDP) (RNDR3), EC 1.17.4.1
   CDP + Reduced thioredoxin -> dCDP + H2O + Oxidized thioredoxin  (cytosol)
   Genes: g.24323.CDS.107 or (g.24323.CDS.3165 and g.24323.CDS.3135 and g.24323.CDS.3249) or g.24323.CDS.731

39. Deoxyguanylate Kinase (dGMP:ATP) (DGK1), EC 2.7.4.12, 2.7.4.13, 2.7.4.8
   ATP + dGMP <-> ADP + dGDP  (cytosol)
   Genes: g.24323.CDS.2173 or g.24323.CDS.2173

40. adenylate kinase (dGTP) (ADK9)
   AMP + dGTP <-> ADP + dGDP  (cytosol)
   Genes: 1115512.3.3695_17.peg

41. Nucleoside-Diphosphate Kinase (ATP:dGDP) (NDPK5), EC 2.7.4.6
   ATP + dGDP <-> ADP + dGTP  (cytosol)
   Genes: g.24323.CDS.811

42. Nucleoside triphosphate tripolyhydrolase (NTPTP1), EC 3.1.5.1
   dGTP + H2O -> Deoxyguanosine + triphosphate(5-)  (cytosol)
   Genes: g.24323.CDS.2584

43. adenylate kinase (Inorganic triphosphate) (ADK2), EC 2.7.4.3
   AMP + triphosphate(5-) <-> ADP + Diphosphate  (cytosol)
   Genes: g.24323.CDS.3636

44. Deoxyuridine Kinase (ATP:Deoxyuridine) (DURIK1), EC 2.7.1.145, 2.7.1.21
   ATP + Deoxyuridine -> ADP + dUMP + H+  (cytosol)
   Genes: g.24323.CDS.3829

45. Thymidylate Synthase (TMDS), EC 2.1.1.45
   dUMP + 5,10-Methylenetetrahydrofolate -> 7,8-Dihydrofolate + dTMP  (cytosol)
   Genes: 1115512.3.1438_20.peg

46. DTMP Kinase (DTMPK), EC 2.7.4.12, 2.7.4.13, 2.7.4.9
   ATP + dTMP -> ADP + dTDP  (cytosol)
   Genes: g.24323.CDS.1983

47. adenylate kinase (dTTP) (ADK10)
   AMP + dTTP <-> ADP + dTDP  (cytosol)
   Genes: 1115512.3.3695_17.peg

48. Nucleoside-Diphosphate Kinase (ATP:dTDP) (NDPK4), EC 2.7.4.6
   ATP + dTDP <-> ADP + dTTP  (cytosol)
   Genes: g.24323.CDS.811

49. Deoxyuridine Phosphorylase (DURIPP), EC 2.4.2.1, 2.4.2.2, 2.4.2.3, 2.4.2.4
   Deoxyuridine + phosphate <-> 2-Deoxy-D-ribose 1-phosphate + uracil  (cytosol)
   Genes: g.24323.CDS.3624 or g.24323.CDS.3941

50. guanosine-5-triphosphate,3-diphosphate diphosphatase (GTPDPDP), EC 3.6.1.40
   Guanosine 3-diphosphate 5-triphosphate + H2O -> H+ + phosphate + Guanosine 3,5-bis(diphosphate)  (cytosol)
   Genes: g.24323.CDS.3407

51. guanosine-3,5-bis(diphosphate) 3-diphosphatase (PPGPPDP), EC 3.1.7.2
   H2O + Guanosine 3,5-bis(diphosphate) -> GDP + Diphosphate  (cytosol)
   Genes: g.24323.CDS.2487

52. Nucleoside-Diphosphate Kinase (ATP:GDP) (NDPK1), EC 2.7.4.6
   ATP + GDP <-> ADP + GTP  (cytosol)
   Genes: g.24323.CDS.811

53. 5-Nucleotidase (dAMP) (NTD6), EC 3.1.3.5, 3.1.3.89
   dAMP(2-) + H2O -> 2-deoxyadenosine + phosphate  (cytosol)
   Genes: g.24323.CDS.3814 or g.24323.CDS.906

54. Deoxyadenosine Deaminase (DADA), EC 3.5.4.4
   2-deoxyadenosine + H2O + H+ -> Deoxyinosine + Ammonium  (cytosol)
   Genes: g.24323.CDS.4077

55. 5-Nucleotidase (AMP) (NTD7), EC 3.1.3.5
   AMP + H2O -> Adenosine + phosphate  (cytosol)
   Genes: g.24323.CDS.906 or g.24323.CDS.3814

56. Adenosine Kinase (ADNK1), EC 2.7.1.20, 2.7.1.74
   Adenosine + ATP -> ADP + AMP + H+  (cytosol)
   Genes: g.24323.CDS.2275

57. 5-Nucleotidase (dGMP) (NTD8), EC 3.1.3.5, 3.1.3.89
   dGMP + H2O -> Deoxyguanosine + phosphate  (cytosol)
   Genes: g.24323.CDS.3814 or g.24323.CDS.906

58. 3, 5-Cyclic-Nucleotide Phosphodiesterase (PDE4), EC 3.1.4.17, 3.1.4.35
   3,5-cyclic GMP(1-) + H2O -> GMP + H+  (cytosol)
   Genes: g.24323.CDS.3023

59. Guanylate Kinase (GMP:ATP) (GK1), EC 2.7.4.8
   ATP + GMP <-> ADP + GDP  (cytosol)
   Genes: g.24323.CDS.2173 or g.24323.CDS.2173

60. guanylate kinase (GMPdATP) (GK2), EC 2.7.4.8
   dATP + GMP <-> dADP + GDP  (cytosol)
   Genes: g.24323.CDS.2173

61. adenylate kinase (dATP) (ADK7)
   AMP + dATP <-> ADP + dADP  (cytosol)
   Genes: 1115512.3.3695_17.peg

62. Nucleoside-Diphosphate Kinase (ATP:dADP) (NDPK8), EC 2.7.4.6
   ATP + dADP <-> ADP + dATP  (cytosol)
   Genes: g.24323.CDS.811

63. ATP:AMP Phosphotransferase Ec:2.7.4.11 (r0345)
   ATP + dAMP(2-) <-> ADP + dADP  (cytosol)
   Genes: g.24323.CDS.3636

64. GMP Reductase (GMPR), EC 1.7.1.7
   GMP + 2 H+ + NADPH -> IMP + NADP+ + Ammonium  (cytosol)
   Genes: 1115512.3.2823.peg

65. Adenylosuccinate Synthase (ADSS), EC 6.3.4.4
   L-aspartate + GTP + IMP -> N6-(1,2-Dicarboxyethyl)-AMP + GDP + 2 H+ + phosphate  (cytosol)
   Genes: 1115512.3.1082.peg

66. IMP Dehydrogenase (IMPD), EC 1.1.1.205
   H2O + IMP + NAD+ -> H+ + NADH + Xanthosine 5-phosphate  (cytosol)
   Genes: 1115512.3.3939_19.peg or 1115512.3.888_19.peg

67. GMP Synthase (GMPS2), EC 6.3.5.2
   ATP + L-glutamine + H2O + Xanthosine 5-phosphate -> AMP + L-glutamate + GMP + 2 H+ + Diphosphate  (cytosol)
   Genes: 1115512.3.889_17.peg

68. 5-Nucleotidase (GMP) (NTD9), EC 3.1.3.5
   GMP + H2O -> Guanosine + phosphate  (cytosol)
   Genes: g.24323.CDS.906 or g.24323.CDS.3814

69. guanosine kinase (GSNK), EC 2.7.1.73
   ATP + Guanosine -> ADP + GMP + H+  (cytosol)
   Genes: g.24323.CDS.3455

70. Guanosine Aminohydrolase (r1384), EC 3.5.4.15
   Guanosine + H2O + H+ <-> Ammonium + xanthosine  (cytosol)
   Genes: g.24323.CDS.1347

71. 5-Nucleotidase (XMP) (NTD10), EC 3.1.3.5
   H2O + Xanthosine 5-phosphate -> phosphate + xanthosine  (cytosol)
   Genes: g.24323.CDS.3814 or g.24323.CDS.906

72. Ribonucleoside-Diphosphate Reductase (ADP) (RNDR1), EC 1.17.4.1
   ADP + Reduced thioredoxin -> dADP + H2O + Oxidized thioredoxin  (cytosol)
   Genes: g.24323.CDS.107 or (g.24323.CDS.3249 and g.24323.CDS.3165 and g.24323.CDS.3135) or g.24323.CDS.731

73. Ribonucleoside-Diphosphate Reductase (GDP) (RNDR2), EC 1.17.4.1
   GDP + Reduced thioredoxin -> dGDP + H2O + Oxidized thioredoxin  (cytosol)
   Genes: g.24323.CDS.107 or (g.24323.CDS.3165 and g.24323.CDS.3135 and g.24323.CDS.3249) or g.24323.CDS.731

74. Ribonucleoside-Diphosphate Reductase (UDP) (RNDR4), EC 1.17.4.1
   Reduced thioredoxin + UDP -> dUDP + H2O + Oxidized thioredoxin  (cytosol)
   Genes: g.24323.CDS.107 or (g.24323.CDS.3249 and g.24323.CDS.3135 and g.24323.CDS.3165) or g.24323.CDS.731

75. ribonucleoside-triphosphate reductase (ATP) (RNTR1), EC 1.17.4.2
   ATP + Reduced thioredoxin -> dATP + H2O + Oxidized thioredoxin  (cytosol)
   Genes: g.24323.CDS.3808

76. ribonucleoside-triphosphate reductase (GTP) (RNTR2), EC 1.17.4.2
   GTP + Reduced thioredoxin -> dGTP + H2O + Oxidized thioredoxin  (cytosol)
   Genes: g.24323.CDS.3808

77. Sulfate Adenylyltransferase (SADT), EC 2.7.7.4
   ATP + H+ + sulfate -> 5-adenylyl sulfate(2-) + Diphosphate  (cytosol)
   Genes: 1115512.3.1486_10.peg or 1115512.3.1487_9.peg

78. Adenylyl-Sulfate Kinase (ADSK), EC 2.7.1.25
   5-adenylyl sulfate(2-) + ATP -> ADP + H+ + Phosphoadenosine phosphosulfate  (cytosol)
   Genes: 1115512.3.1488.peg

79. Thymidine Kinase (ATP:Thymidine) (TMDK1), EC 2.7.1.145, 2.7.1.21
   ATP + Thymidine -> ADP + dTMP + H+  (cytosol)
   Genes: g.24323.CDS.3829

80. UMP Kinase (UMPK), EC 2.7.4.14, 2.7.4.22, 2.7.4.4
   ATP + UMP <-> ADP + UDP  (cytosol)
   Genes: 1115512.3.peg.2894

81. ITPcytidine 5-phosphotransferase (CYTDK3), EC 2.7.4.14
   Cytidine + ITP(3-) -> CMP + H+ + IDP(3-)  (cytosol)
   Genes: g.24323.CDS.140

82. Nucleoside-Diphosphate Kinase (ATP:IDP) (NDPK9), EC 2.7.4.6
   ATP + IDP(3-) <-> ADP + ITP(3-)  (cytosol)
   Genes: g.24323.CDS.811